PanModel (Yeast-Species-GEMs, pan): Reactions with no subsystem (part 16 of 18)
Organism: Saccharomyces cerevisiae S288C
2502 reactions and 2009 genes.

2170. 2',3'-Cyclic CMP transport in via proton symport (r_4389)
   H+ [extracellular] + 2',3'-cyclic CMP [extracellular] <-> H+ [cytoplasm] + 2',3'-cyclic CMP [cytoplasm]
   Note: NOTES: added after the Biolog update (PR #149); seed:rxn11401;2',3'-cyclic CMP_P Source

2171. cyclic phosphodiesterase (r_4388), EC 3.1.4.37
   H2O + 2',3'-cyclic CMP -> H+ + cytidine 2'-phosphate  (cytoplasm)
   Note: NOTES: added after the Biolog update (PR #149); rhea:41956;cytidine 2'-phosphate_P Source

2172. alpha-Methyl-D-glucoside transport via proton symport (r_4392)
   H+ [extracellular] + methyl alpha-D-glucopyranoside [extracellular] <-> H+ [cytoplasm] + methyl alpha-D-glucopyranoside [cytoplasm]
   Note: NOTES: added after the Biolog update (PR #149); seed:rxn12524;methyl alpha-D-glucopyranoside_C Source

2173. D-tagatose uptake via diffusion (r_4395)
   D-tagatose [extracellular] <-> D-tagatose [cytoplasm]
   Genes: HXT5
   Note: NOTES: added after the Biolog update (PR #149); bigg:TAGAT_Dt;D-tagatose_C Source

2174. ATP:D-tagatose 6-phosphotransferase (r_4393), EC 2.7.1.101
   ATP + D-tagatose -> ADP + H+ + D-tagatofuranose 6-phosphate  (cytoplasm)
   Note: NOTES: added after the Biolog update (PR #149); seed:rxn02094;D-tagatose_C Source

2175. Ala-Gln transport via proton symport (r_4398)
   H+ [extracellular] + Ala-Gln [extracellular] <-> H+ [cytoplasm] + Ala-Gln [cytoplasm]
   Genes: DAL5 or PTR2
   Note: NOTES: added after the Biolog update (PR #149); seed:rxn12568;Ala-Gln_N Source

2176. Ala-Gln transport via proton symport (r_4426)
   H+ [cytoplasm] + Ala-Gln [cytoplasm] <-> H+ [vacuole] + Ala-Gln [vacuole]
   Note: NOTES: added after the Biolog update (PR #149); seed:rxn12568;Ala-Gln_N Source

2177. cytosol nonspecific dipeptidase (r_4414), EC 3.4.13.18
   H2O + Ala-Gln -> L-glutamine + L-alanine  (vacuole)
   Note: NOTES: added after the Biolog update (PR #149); rhea:37275;Ala-Gln_N Source

2178. Maltodextrin glucosidase (maltotriose) (r_4400), EC 3.2.1.20
   H2O + alpha-maltotriose -> D-glucose + maltose  (extracellular)
   Note: NOTES: added after the Biolog update (PR #149); seed:rxn05746;alpha-maltotriose_C Source

2179. maltose transport (r_1227)
   H+ [extracellular] + maltose [extracellular] -> H+ [cytoplasm] + maltose [cytoplasm]
   Genes: MAL11

2180. MNXR101364 (r_5013)
   maltose [extracellular] -> maltose [cytoplasm]
   Genes: yHMPu5000035633_Candida_hispaniensis@Seq_2232

2181. Ala-Thr transport via proton symport (extracellular to cytosol) (r_4402)
   H+ [extracellular] + Ala-Thr [extracellular] <-> H+ [cytoplasm] + Ala-Thr [cytoplasm]
   Genes: DAL5 or PTR2
   Note: NOTES: added after the Biolog update (PR #149); Ala-Thr_N Source

2182. Ala-Thr transport via proton symport (r_4401)
   H+ [cytoplasm] + Ala-Thr [cytoplasm] <-> H+ [vacuole] + Ala-Thr [vacuole]
   Note: NOTES: added after the Biolog update (PR #149); Ala-Thr_N Source

2183. Cytosol non-specific dipeptidase (r_4416), EC 3.4.13.18
   H2O + Ala-Thr -> L-alanine + L-threonine  (vacuole)
   Note: NOTES: added after the Biolog update (PR #149); rhea:37299;Ala-Thr_N Source

2184. Gly-Asn transport via proton symport (extracellular to cytosol) (r_4404)
   H+ [extracellular] + Gly-Asn [extracellular] <-> H+ [cytoplasm] + Gly-Asn [cytoplasm]
   Genes: DAL5 or PTR2
   Note: NOTES: added after the Biolog update (PR #149); Gly-Asn_N Source

2185. Gly-Asn transport via proton symport (r_4479)
   H+ [cytoplasm] + Gly-Asn [cytoplasm] <-> H+ [vacuole] + Gly-Asn [vacuole]
   Note: NOTES: added after the Biolog update (PR #149); Gly-Asn_N Source

2186. Cytosol non-specific dipeptidase (r_4417), EC 3.4.13.18
   H2O + Gly-Asn -> L-asparagine + L-glycine  (vacuole)
   Note: NOTES: added after the Biolog update (PR #149); rhea:37307;Gly-Asn_N Source

2187. glycerol 1-phosphate transport (r_4405)
   glycerol 1-phosphate [extracellular] <-> glycerol 1-phosphate [cytoplasm]
   Note: NOTES: added after the Biolog update (PR #149); glycerol 1-phosphate_P Source

2188. glycerol-1-phosphate phosphohydrolase (r_4435)
   H2O + glycerol 1-phosphate -> glycerol + phosphate  (cytoplasm)
   Genes: GPP1
   Note: NOTES: added after the Biolog update (PR #149); glycerol 1-phosphate_P Source

2189. D-O-Phosphoserine transport in/out via proton symport (r_4406)
   H+ [extracellular] + O-phosphonatooxy-D-serine(2-) [extracellular] <-> H+ [cytoplasm] + O-phosphonatooxy-D-serine(2-) [cytoplasm]
   Note: NOTES: added after the Biolog update (PR #149); seed:rxn05639;O-phosphonatooxy-D-serine(2-)_P Source

2190. D-O-Phosphoserine phosphohydrolase (r_4407), EC 3.1.3.3
   H2O + O-phosphonatooxy-D-serine(2-) <-> phosphate + D-Serine  (cytoplasm)
   Note: NOTES: added after the Biolog update (PR #149); rhea:24873;O-phosphonatooxy-D-serine(2-)_P Source

2191. L-alanyl-L-glutamate transport in via proton symport (r_4408)
   H+ [extracellular] + Ala-Glu [extracellular] <-> H+ [cytoplasm] + Ala-Glu [cytoplasm]
   Genes: DAL5 or PTR2
   Note: NOTES: added after the Biolog update (PR #149); rhea:35131;Ala-Glu_N Source

2192. L-alanyl-L-glutamate transport in via proton symport (r_4399)
   H+ [cytoplasm] + Ala-Glu [cytoplasm] <-> H+ [vacuole] + Ala-Glu [vacuole]
   Note: NOTES: added after the Biolog update (PR #149); rhea:35131;Ala-Glu_N Source

2193. L-alanyl-gamma-L-glutamate peptidase (r_4409), EC 3.4.13.18
   H2O + Ala-Glu -> L-glutamate + L-alanine  (vacuole)
   Note: NOTES: added after the Biolog update (PR #149); rhea:29335;Ala-Glu_N Source

2194. L-glutamate transport (r_1195)
   H+ [vacuole] + L-glutamate [vacuole] -> H+ [cytoplasm] + L-glutamate [cytoplasm]
   Genes: AVT5

2195. L-Cysteate transport via proton symport (r_4419)
   H+ [extracellular] + L-cysteate [extracellular] <-> H+ [cytoplasm] + L-cysteate [cytoplasm]
   Note: NOTES: added after the Biolog update (PR #149); seed:rxn12602;L-cysteate_S Source

2196. L-cysteate bisulfite-lyase (deaminating) (r_4411), EC 4.4.1.25
   H2O + L-cysteate -> ammonium + pyruvate + sulphite  (cytoplasm)
   Note: NOTES: added after the Biolog update (PR #149); rhea:13441;L-cysteate_S Source

2197. L-cysteate bisulfite-lyase (deaminating) (r_4971), EC 4.4.1.25
   H2O + L-cysteate -> ammonium + H+ + pyruvate + sulphite  (cytoplasm)
   Genes: Lachancea_cidri@Seq_4661

2198. 2-Hydroxyethanesulfonate transport via proton symport (r_4421)
   H+ [extracellular] + 2-hydroxyethane-1-sulfonate [extracellular] <-> H+ [cytoplasm] + 2-hydroxyethane-1-sulfonate [cytoplasm]
   Note: NOTES: added after the Biolog update (PR #149); seed:rxn12535;2-hydroxyethane-1-sulfonate_S Source

2199. 3-Oxalomalate transport via proton symport (r_4422)
   H+ [extracellular] + 3-oxalomalate(3-) [extracellular] <-> H+ [cytoplasm] + 3-oxalomalate(3-) [cytoplasm]
   Note: NOTES: added after the Biolog update (PR #149); seed:rxn12545;3-oxalomalate(3-)_C Source

2200. Gly-Gln transport via proton symport (r_4424)
   H+ [extracellular] + Gly-Gln [extracellular] <-> H+ [cytoplasm] + Gly-Gln [cytoplasm]
   Genes: DAL5 or PTR2
   Note: NOTES: added after the Biolog update (PR #149); seed:rxn12555;Gly-Gln_N Source

2201. Gly-Gln transport via proton symport (r_4425)
   H+ [cytoplasm] + Gly-Gln [cytoplasm] <-> H+ [vacuole] + Gly-Gln [vacuole]
   Note: NOTES: added after the Biolog update (PR #149); seed:rxn12555;Gly-Gln_N Source

2202. Cytosol non-specific dipeptidase (r_4418), EC 3.4.13.18
   H2O + Gly-Gln -> L-glutamine + L-glycine  (vacuole)
   Note: NOTES: added after the Biolog update (PR #149); rhea:37315;Gly-Gln_N Source

2203. N-Acetylmethionine transport via proton symport (r_4427)
   H+ [extracellular] + N(alpha)-acetyl-L-methionine [extracellular] <-> H+ [cytoplasm] + N(alpha)-acetyl-L-methionine [cytoplasm]
   Note: NOTES: added after the Biolog update (PR #149); seed:rxn12570;N(alpha)-acetyl-L-methionine_S Source

2204. Phosphotyrosine transport via proton symport (r_4428)
   H+ [extracellular] + O(4)-phospho-L-tyrosine [extracellular] <-> H+ [cytoplasm] + O(4)-phospho-L-tyrosine [cytoplasm]
   Note: NOTES: added after the Biolog update (PR #149); seed:rxn12580;O(4)-phospho-L-tyrosine_P Source

2205. acid phosphatase / phosphotransferase (r_4368)
   H2O + O(4)-phospho-L-tyrosine -> L-tyrosine + phosphate  (cytoplasm)
   Note: NOTES: added after the Biolog update (PR #149); rhea:30863;O(4)-phospho-L-tyrosine_P Source

2206. Ala-His transport via proton symport (r_4429)
   H+ [extracellular] + Ala-His [extracellular] <-> H+ [cytoplasm] + Ala-His [cytoplasm]
   Genes: DAL5 or PTR2
   Note: NOTES: added after the Biolog update (PR #149); seed:rxn12594;Ala-His_N Source

2207. Ala-His transport via proton symport (r_4430)
   H+ [cytoplasm] + Ala-His [cytoplasm] <-> H+ [vacuole] + Ala-His [vacuole]
   Note: NOTES: added after the Biolog update (PR #149); seed:rxn12594;Ala-His_N Source

2208. Cytosol non-specific dipeptidase (r_4415), EC 3.4.13.18
   H2O + Ala-His -> L-histidine + L-alanine  (vacuole)
   Note: NOTES: added after the Biolog update (PR #149); rhea:37283;Ala-His_N Source

2209. thymidine 3-monophosphate transport (r_4433)
   thymidine 3'-monophosphate [extracellular] <-> thymidine 3'-monophosphate [cytoplasm]
   Note: NOTES: added after the Biolog update (PR #149); thymidine 3'-monophosphate_P Source

2210. deoxynucleotide 3'-phosphatase (r_4413), EC 3.1.3.34
   H2O + thymidine 3'-monophosphate -> phosphate + thymidine  (cytoplasm)
   Note: NOTES: added after the Biolog update (PR #149); rhea:37247;thymidine 3'-monophosphate_P Source

2211. thymidine 5-monophosphate transport (r_4434)
   thymidine 5'-monophosphate [extracellular] <-> thymidine 5'-monophosphate [cytoplasm]
   Note: NOTES: added after the Biolog update (PR #149); thymidine 5'-monophosphate_P Source

2212. nucleotide-specific phosphatase (thymidine 5'-monophosphate) (r_4436)
   H2O + thymidine 5'-monophosphate -> phosphate + thymidine  (cytoplasm)
   Note: NOTES: added after the Biolog update (PR #149); thymidine 5'-monophosphate_P Source

2213. Gly-Glu transport via proton symport (extracellular to cytosol) (r_4437)
   H+ [extracellular] + Gly-Glu [extracellular] <-> H+ [cytoplasm] + Gly-Glu [cytoplasm]
   Genes: DAL5 or PTR2
   Note: NOTES: added after the Biolog update (PR #149); Gly-Glu_N Source

2214. Gly-Glu transport via proton symport (cytosol to vacuole) (r_4438)
   H+ [cytoplasm] + Gly-Glu [cytoplasm] <-> H+ [vacuole] + Gly-Glu [vacuole]
   Note: NOTES: added after the Biolog update (PR #149); Gly-Glu_N Source

2215. cytosol nonspecific dipeptidase (r_4439), EC 3.4.13.18
   H2O + Gly-Glu -> L-glutamate + L-glycine  (vacuole)
   Note: NOTES: added after the Biolog update (PR #149); rhea:36463;Gly-Glu_N Source

2216. 23cGMP transport via diffusion (extracellular to periplasm) (r_4443)
   2',3'-cyclic GMP [extracellular] <-> 2',3'-cyclic GMP [cytoplasm]
   Note: NOTES: added after the Biolog update (PR #149); seed:rxn07927;2',3'-cyclic GMP_P Source

2217. cyclic phosphodiesterase (r_4412), EC 3.1.4.37
   H2O + 2',3'-cyclic GMP -> H+ + guanosine 2'-monophosphate  (cytoplasm)
   Note: NOTES: added after the Biolog update (PR #149); rhea:37211;guanosine 2'-monophosphate_P Source

2218. carbamoyl phosphate nuclear transport via diffusion (r_4447)
   carbamoyl phosphate [extracellular] <-> carbamoyl phosphate [cytoplasm]
   Note: NOTES: added after the Biolog update (PR #149); seed:rxn09823;carbamoyl phosphate_P Source

2219. Met-Ala transport via proton symport (extracellular to cytosol) (r_4448)
   H+ [extracellular] + Met-Ala [extracellular] <-> H+ [cytoplasm] + Met-Ala [cytoplasm]
   Genes: DAL5 or PTR2
   Note: NOTES: added after the Biolog update (PR #149); Met-Ala_N Source

2220. Met-Ala transport via proton symport (cytosol to vacuole) (r_4449)
   H+ [cytoplasm] + Met-Ala [cytoplasm] <-> H+ [vacuole] + Met-Ala [vacuole]
   Note: NOTES: added after the Biolog update (PR #149); Met-Ala_N Source

2221. O-Phospho-L-serine transport in via proton symport (r_4450)
   H+ [extracellular] + 3-phospho-serine [extracellular] <-> 3-phospho-serine [cytoplasm] + H+ [cytoplasm]
   Note: NOTES: added after the Biolog update (PR #149); seed:rxn05640;3-phospho-serine_P Source

2222. Mannose 6-phosphate transport via diffusion (extracellular to periplasm) (r_4456)
   D-mannose 6-phosphate [extracellular] <-> D-mannose 6-phosphate [cytoplasm]
   Note: NOTES: added after the Biolog update (PR #149); seed:rxn08880;D-mannose 6-phosphate_P Source

2223. D-mannitol-1-phosphate:DP+ 6-oxidoreductase (r_5042), EC 1.3.99.3
   D-mannose 6-phosphate + H+ + NADPH -> NADP(+) + D-mannitol 1-phosphate  (cytoplasm)
   Genes: yHMPu5000034607_Saccharomycopsis_capsularis@Seq_980

2224. O-Phosphoryl-Ethanolamine transport in via proton symport (r_4457)
   H+ [extracellular] + O-phosphoethanolamine [extracellular] <-> H+ [cytoplasm] + O-phosphoethanolamine [cytoplasm]
   Genes: DNF2
   Note: NOTES: added after the Biolog update (PR #149); seed:rxn05716;O-phosphoethanolamine_P Source

2225. O-phosphoethanolamine transport (r_4606)
   H+ [cytoplasm] + O-phosphoethanolamine [cytoplasm] <-> H+ [endoplasmic reticulum] + O-phosphoethanolamine [endoplasmic reticulum]
   Note: NOTES: added after Gapfilling (PR #185); MNXR135002

2226. MAN1P transport in/out via proton symport (r_4459)
   H+ [extracellular] + D-mannose 1-phosphate [extracellular] <-> D-mannose 1-phosphate [cytoplasm] + H+ [cytoplasm]
   Note: NOTES: added after the Biolog update (PR #149); seed:rxn05609;D-mannose 1-phosphate_P Source

2227. Pyrophosphate transport in via proton symport (r_4460)
   2 H+ [extracellular] + diphosphate [extracellular] <-> diphosphate [cytoplasm] + 2 H+ [cytoplasm]
   Note: NOTES: added after the Biolog update (PR #149); seed:rxn11395;diphosphate_P Source

2228. Choline phosphate intracellular transport (r_4461)
   choline phosphate [extracellular] <-> choline phosphate [cytoplasm]
   Note: NOTES: added after the Biolog update (PR #149); bigg:CHOLPtg;choline phosphate_P Source

2229. AMP transport in/out via proton symport (r_4463)
   H+ [extracellular] + AMP [extracellular] <-> AMP [cytoplasm] + H+ [cytoplasm]
   Note: NOTES: added after the Biolog update (PR #149); seed:rxn05497;AMP_P Source

2230. 23cAMP transport via diffusion (extracellular to periplasm) (r_4464)
   2',3'-cyclic AMP [extracellular] <-> 2',3'-cyclic AMP [cytoplasm]
   Note: NOTES: added after the Biolog update (PR #149); seed:rxn07925;2',3'-cyclic AMP_P Source

2231. ADP-ribose 2,3-cyclic phosphodiesterase (r_0155), EC 3.1.4.37
   2',3'-cyclic AMP + H+ + H2O -> adenosine 2'-phosphate  (cytoplasm)
   Genes: CPD1

2232. Adenosine- 2'-Monophosphate transport in via proton symport (r_4465)
   H+ [extracellular] + adenosine 2'-phosphate [extracellular] <-> adenosine 2'-phosphate [cytoplasm] + H+ [cytoplasm]
   Note: NOTES: added after the Biolog update (PR #149); seed:rxn05721;CMP_P Source

2233. alkaline phosphatase (r_4495), EC 3.1.3.-
   adenosine 2'-phosphate + H2O -> adenosine + phosphate  (cytoplasm)
   Note: NOTES: added after the Biolog update (PR #149); rhea:37343;adenosine 2'-phosphate_P Source

2234. CMP transport in/out via proton symport (r_4466)
   H+ [extracellular] + CMP [extracellular] <-> CMP [cytoplasm] + H+ [cytoplasm]
   Note: NOTES: added after the Biolog update (PR #149); seed:rxn05525;CMP_P Source

2235. D-glucosamine transport via diffusion (extracellular to periplasm) (r_4467)
   D-Glucosamine [extracellular] <-> D-Glucosamine [cytoplasm]
   Note: NOTES: added after the Biolog update (PR #149); seed:rxn08593;D-Glucosamine_C Source

2236. ATP:D-glucosamine 6-phosphotransferase (r_4286), EC 2.7.1.1
   ATP + D-Glucosamine -> ADP + alpha-D-glucosamine 6-phosphate + H+  (cytoplasm)
   Genes: NGK1
   Note: NOTES: added after new annotation (PR #142)

2237. 2-deoxy-D-ribose transport (r_4468)
   2-deoxy-D-ribose [extracellular] <-> 2-deoxy-D-ribose [cytoplasm]
   Genes: HXT5
   Note: NOTES: added after the Biolog update (PR #149); 2-deoxy-D-ribose_C Source

2238. Ala-Leu transport via proton symport (extracellular to cytosol) (r_4471)
   H+ [extracellular] + Ala-Leu [extracellular] <-> H+ [cytoplasm] + Ala-Leu [cytoplasm]
   Genes: DAL5 or PTR2
   Note: NOTES: added after the Biolog update (PR #149); Ala-Leu_N Source

2239. Ala-Leu transport via proton symport (cytosol to vacuole) (r_4472)
   H+ [cytoplasm] + Ala-Leu [cytoplasm] <-> H+ [vacuole] + Ala-Leu [vacuole]
   Note: NOTES: added after the Biolog update (PR #149); Ala-Leu_N Source

2240. L-alanylglycine transport via proton antiport (r_4473)
   H+ [extracellular] + Ala-Gly [extracellular] <-> H+ [cytoplasm] + Ala-Gly [cytoplasm]
   Genes: DAL5 or PTR2
   Note: NOTES: added after the Biolog update (PR #149); seed:rxn12625;Ala-Gly_N Source

2241. L-alanylglycine transport via proton antiport (r_4474)
   H+ [cytoplasm] + Ala-Gly [cytoplasm] <-> H+ [vacuole] + Ala-Gly [vacuole]
   Note: NOTES: added after the Biolog update (PR #149); seed:rxn12625;Ala-Gly_N Source

2242. N-acetyl-L-glutamate transport (r_4475)
   N-acetyl-L-glutamate [extracellular] <-> N-acetyl-L-glutamate [cytoplasm]
   Note: NOTES: added after the Biolog update (PR #149); N-acetyl-L-glutamate_N Source

2243. N-acetyl-L-glutamate transport (r_4476)
   N-acetyl-L-glutamate [cytoplasm] <-> N-acetyl-L-glutamate [mitochondrion]
   Note: NOTES: added after the Biolog update (PR #149); N-acetyl-L-glutamate_N Source

2244. Lipoamide transport via proton symport (r_4477)
   H+ [extracellular] + lipoamide [extracellular] <-> H+ [cytoplasm] + lipoamide [cytoplasm]
   Note: NOTES: added after the Biolog update (PR #149); seed:rxn12577;lipoamide_S Source

2245. Hydrogen sulfide oxidation (r_4481)
   hydrogen sulfide + 2 oxygen -> H+ + sulphate  (cytoplasm)
   Note: NOTES: added after the Biolog update (PR #149); general sulfur metabolism_S Source

2246. Ketol-acid reductoisomerase, mitochondrial (r_4578)
   NADPH + 2-acetyllactic acid -> H+ + NADP(+) + 3-hydroxy-3-methyl-2-oxobutanoate  (cytoplasm)
   Note: NOTES: metabolites observed in metabolomics data (PR #156)

2247. Ca(2+) transport (r_4587)
   H+ [extracellular] + Ca(2+) [extracellular] <-> H+ [cytoplasm] + Ca(2+) [cytoplasm]
   Genes: SMF1
   Note: NOTES:added for BiomassUpdate (PR #174)

2248. Calcium-transporting ATPase 2 (EC 3.6.3.8) (Vacuolar Ca(2+)-ATPase) (r_4237)
   H2O [vacuole] + Ca(2+) [cytoplasm] + ATP [vacuole] -> H+ [vacuole] + phosphate [vacuole] + Ca(2+) [vacuole] + ADP [vacuole]
   Genes: PMC1
   Note: NOTES: added after new annotation (PR #142)

2249. Calcium-transporting ATPase 2 (EC 3.6.3.8) (Golgi Ca(2+)-ATPase) (r_4238)
   H2O [Golgi] + Ca(2+) [cytoplasm] + ATP [Golgi] -> H+ [Golgi] + phosphate [Golgi] + Ca(2+) [Golgi] + ADP [Golgi]
   Genes: PMR1
   Note: NOTES: added after new annotation (PR #142)

2250. Cu2(+) transport (r_4589)
   H+ [extracellular] + Cu2(+) [extracellular] <-> H+ [cytoplasm] + Cu2(+) [cytoplasm]
   Genes: SMF1
   Note: NOTES:added for BiomassUpdate (PR #174)

2251. Copper-transporting ATPase (EC 3.6.3.54) (Cu(2+)-ATPase) (r_4334)
   ATP [cytoplasm] + H2O [cytoplasm] + Cu2(+) [cytoplasm] -> ADP [cytoplasm] + H+ [cytoplasm] + phosphate [cytoplasm] + Cu2(+) [Golgi]
   Genes: CCC2
   Note: NOTES: added after new annotation (PR #142)

2252. Mn(2+) transport (r_4590)
   H+ [extracellular] + Mn(2+) [extracellular] <-> H+ [cytoplasm] + Mn(2+) [cytoplasm]
   Genes: GNP1
   Note: NOTES:added for BiomassUpdate (PR #174)

2253. Manganese-transporting ATPase 1 (EC 3.6.3.-) (r_4181)
   ATP [cytoplasm] + H2O [cytoplasm] + Mn(2+) [cytoplasm] <-> ADP [cytoplasm] + H+ [cytoplasm] + phosphate [cytoplasm] + Mn(2+) [endoplasmic reticulum]
   Genes: SPF1
   Note: NOTES: added after new annotation (PR #142)

2254. Zn(2+) transport (r_4591)
   H+ [extracellular] + Zn(2+) [extracellular] <-> H+ [cytoplasm] + Zn(2+) [cytoplasm]
   Genes: ZRT2
   Note: NOTES:added for BiomassUpdate (PR #174)

2255. Zinc transporter YKE4 (r_4194)
   Zn(2+) [cytoplasm] <-> Zn(2+) [endoplasmic reticulum]
   Genes: YKE4
   Note: NOTES: added after new annotation (PR #142)

2256. Mg(2+) transport (r_4592)
   H+ [extracellular] + Mg(2+) [extracellular] <-> H+ [cytoplasm] + Mg(2+) [cytoplasm]
   Genes: GNP1 or ALR1
   Note: NOTES:added for BiomassUpdate (PR #174)

2257. Magnesium transporter MRS2, mitochondrial (RNA-splicing protein MRS2) (r_4327)
   Mg(2+) [cytoplasm] <-> Mg(2+) [mitochondrion]
   Genes: MRS2 or MFM1
   Note: NOTES: added after new annotation (PR #142)

2258. farnesyl diphosphate transport (r_4604)
   farnesyl diphosphate [cytoplasm] <-> farnesyl diphosphate [lipid particle]
   Note: NOTES: added after Gapfilling (PR #185); MNXR99646

2259. phosphate transport (r_4607)
   phosphate [cytoplasm] <-> phosphate [Golgi]
   Note: NOTES: added after Gapfilling (PR #185); MNXR102871

2260. UDP transport (r_4609)
   UDP [cytoplasm] <-> UDP [Golgi]
   Note: NOTES: added after Gapfilling (PR #185); MNXR105076

2261. UDP transport (r_4610)
   UDP [cytoplasm] <-> UDP [nucleus]
   Note: NOTES: added after Gapfilling (PR #185); MNXR105076

2262. ATP transport (r_4619), EC 2.7.4.6
   ATP [cytoplasm] + ADP [vacuole] <-> ADP [cytoplasm] + ATP [vacuole]
   Note: NOTES: added after Gapfilling (PR #185); MNXR96123

2263. hydrogen sulfide transport (r_4622)
   hydrogen sulfide [cytoplasm] <-> hydrogen sulfide [mitochondrion]
   Note: NOTES: added after Gapfilling (PR #185); MNXR100494

2264. ATP transport (r_4624), EC 2.7.4.6
   ATP [cytoplasm] + ADP [endoplasmic reticulum membrane] <-> ADP [cytoplasm] + ATP [endoplasmic reticulum membrane]
   Note: NOTES: added after Gapfilling (PR #185); MNXR96123

2265. UDP-D-glucose transport (r_4627)
   UDP-D-glucose [cytoplasm] <-> UDP-D-glucose [endoplasmic reticulum]
   Note: NOTES: added after Gapfilling (PR #185); MNXR105071

2266. arachidonate:oxygen 15-oxidoreductase (r_4629), EC 1.13.11.33
   oxygen + (5Z,8Z,11Z,14Z)-eicosatetraenoate -> (15S)-hydroperoxy-(5Z,8Z,11Z,13E)-eicosatetraenoate  (cytoplasm)
   Genes: Arthrobotrys_oligospora@Seq_2506 or Arthrobotrys_oligospora@Seq_4180

2267. R07043 (r_5047), EC 1.14.14.1
   (15S)-hydroperoxy-(5Z,8Z,11Z,13E)-eicosatetraenoate -> 11H-14,15-EETA  (cytoplasm)
   Genes: Aspergillus_nidulans@Seq_2922 or Aspergillus_nidulans@Seq_3801 or Botrytis_cinerea@Seq_7331 or Stagonospora_nodorum@Seq_11395 or Sporopachydermia_quercuum@Seq_5820 or Fusarium_graminearum@Seq_3680 or yHMPu5000034742_Lipomyces_suomiensis@Seq_5736 or Stagonospora_nodorum@Seq_1625 or Saitoella_complicata@Seq_2744 or Stagonospora_nodorum@Seq_7114 or Stagonospora_nodorum@Seq_3885 or Neurospora_crassa@Seq_6565 or Neurospora_crassa@Seq_1100 or Aspergillus_nidulans@Seq_10273 or Stagonospora_nodorum@Seq_4129

2268. "(2S,3S)-3-hydroxy-2-methylbutanoyl-CoA:D+ oxidoreductase" (r_4634), EC 1.1.1.178, 1.1.1.35
   NAD + (2S,3S)-3-hydroxy-2-methylbutanoyl-CoA <-> H+ + NADH + 2-methyl-3-oxobutanoyl-CoA  (cytoplasm)
   Genes: Candida_versatilis@Seq_3576 or Fusarium_graminearum@Seq_13005 or Xylona_heveae@Seq_7098 or yHMPu5000034635_Nadsonia_fulvescens@Seq_2608 or yHMPu5000034761_Lipomyces_lipofer@Seq_2905 or yHMPu5000035677_Kodamaea_ohmeri@Seq_944

2269. (S)-hydroxyhexanoyl-CoA:D+ oxidoreductase (r_4638), EC 1.1.1.211, 1.1.1.35
   H+ + NADH + 3-oxohexanoyl-CoA -> NAD + (3S)-hydroxyhexanoyl-CoA  (cytoplasm)
   Genes: Candida_versatilis@Seq_3576 or yHMPu5000034635_Nadsonia_fulvescens@Seq_2608 or yHMPu5000035677_Kodamaea_ohmeri@Seq_944

2270. (S)-Hydroxyhexanoyl-CoA hydro-lyase (r_4653), EC 4.2.1.17, 4.2.1.74
   (3S)-hydroxyhexanoyl-CoA -> H2O + trans-hex-2-enoyl-CoA  (cytoplasm)
   Genes: Alloascoidea_hylecoeti@Seq_8346 or Aspergillus_nidulans@Seq_2088 or Aspergillus_nidulans@Seq_3403 or Aspergillus_nidulans@Seq_8344 or Babjeviella_inositovora@Seq_4263 or Coccidioides_immitis@Seq_5473 or Stagonospora_nodorum@Seq_6426 or yHMPu5000034655_Botryozyma_nematodophila@Seq_2449 or yHMPu5000034661_Dipodascus_albidus@Seq_3608 or yHMPu5000034999_Cephaloascus_fragrans@Seq_3823 or yHMPu5000035665_Middelhovenomyces_tepae@Seq_2829 or yHMPu5000035677_Kodamaea_ohmeri@Seq_944

2271. 3-Hydroxypropionyl-CoA hydro-lyase (r_4647), EC 4.2.1.116, 4.2.1.17
   3-hydroxypropanoyl-CoA <-> H2O + acryloyl-CoA  (cytoplasm)
   Genes: Alloascoidea_hylecoeti@Seq_8346 or Aspergillus_nidulans@Seq_2088 or Aspergillus_nidulans@Seq_3403 or Aspergillus_nidulans@Seq_8344 or Babjeviella_inositovora@Seq_4263 or Coccidioides_immitis@Seq_5473 or Stagonospora_nodorum@Seq_6426 or yHMPu5000034655_Botryozyma_nematodophila@Seq_2449 or yHMPu5000034661_Dipodascus_albidus@Seq_3608 or yHMPu5000034999_Cephaloascus_fragrans@Seq_3823 or yHMPu5000035665_Middelhovenomyces_tepae@Seq_2829 or yHMPu5000035677_Kodamaea_ohmeri@Seq_944

2272. propanoyl-CoA:D+ oxidoreductase (r_4976), EC 1.3.1.95
   H+ + NADH + acryloyl-CoA -> NAD + propionyl-CoA  (cytoplasm)
   Genes: yHMPu5000035261_Candida_ponderosae@Seq_1463

2273. MNXR103101 (r_5114), EC 1.14.13.7
   FADH2 + acryloyl-CoA -> FAD + H+ + propionyl-CoA  (cytoplasm)
   Genes: Arthrobotrys_oligospora@Seq_7788 or Coccidioides_immitis@Seq_301 or Nadsonia_fulvescens_var_elongata@Seq_2140 or Metschnikowia_bicuspidata@Seq_3769 or Stagonospora_nodorum@Seq_3874 or Coccidioides_immitis@Seq_3878 or Stagonospora_nodorum@Seq_11272 or Saitoella_complicata@Seq_2217 or Hanseniaspora_valbyensis@Seq_3673 or Metschnikowia_hamakuensis@Seq_1285 or Stagonospora_nodorum@Seq_3832 or Stagonospora_nodorum@Seq_5610 or yHMPu5000034681_Blastobotrys_americana@Seq_1769

2274. "(2S,3S)-3-Hydroxy-2-methylbutanoyl-CoA hydro-liase" (r_4648), EC 4.2.1.17
   (2S,3S)-3-hydroxy-2-methylbutanoyl-CoA <-> H2O + 2-methylbut-2-enoyl-CoA  (cytoplasm)
   Genes: Alloascoidea_hylecoeti@Seq_8346 or Aspergillus_nidulans@Seq_2088 or Aspergillus_nidulans@Seq_3403 or Aspergillus_nidulans@Seq_8344 or Babjeviella_inositovora@Seq_4263 or Coccidioides_immitis@Seq_5473 or Stagonospora_nodorum@Seq_6426 or yHMPu5000034655_Botryozyma_nematodophila@Seq_2449 or yHMPu5000034661_Dipodascus_albidus@Seq_3608 or yHMPu5000034999_Cephaloascus_fragrans@Seq_3823 or yHMPu5000035665_Middelhovenomyces_tepae@Seq_2829 or yHMPu5000035677_Kodamaea_ohmeri@Seq_944

2275. (S)-3-Hydroxyhexadecanoyl-CoA hydro-lyase (r_4650), EC 4.2.1.17, 4.2.1.74
   H2O + hexadec-2-enoyl-CoA -> (S)-3-hydroxypalmitoyl-CoA  (cytoplasm)
   Genes: Alloascoidea_hylecoeti@Seq_8346 or Aspergillus_nidulans@Seq_2088 or Aspergillus_nidulans@Seq_3403 or Aspergillus_nidulans@Seq_8344 or Babjeviella_inositovora@Seq_4263 or Coccidioides_immitis@Seq_5473 or Stagonospora_nodorum@Seq_6426 or yHMPu5000034655_Botryozyma_nematodophila@Seq_2449 or yHMPu5000034661_Dipodascus_albidus@Seq_3608 or yHMPu5000034999_Cephaloascus_fragrans@Seq_3823 or yHMPu5000035665_Middelhovenomyces_tepae@Seq_2829 or yHMPu5000035677_Kodamaea_ohmeri@Seq_944

2276. (S)-3-Hydroxyhexadecanoyl-CoA:D+ oxidoreductase (r_4635), EC 1.1.1.211, 1.1.1.35
   NAD + (S)-3-hydroxypalmitoyl-CoA <-> H+ + NADH + 3-oxopalmitoyl-CoA  (cytoplasm)
   Genes: Candida_versatilis@Seq_3576 or yHMPu5000034635_Nadsonia_fulvescens@Seq_2608 or yHMPu5000035677_Kodamaea_ohmeri@Seq_944

2277. (S)-3-Hydroxytetradecanoyl-CoA hydro-lyase (r_4651), EC 4.2.1.17, 4.2.1.74
   H2O + trans-tetradec-2-enoyl-CoA -> (S)-3-hydroxytetradecanoyl-CoA  (cytoplasm)
   Genes: Alloascoidea_hylecoeti@Seq_8346 or Aspergillus_nidulans@Seq_2088 or Aspergillus_nidulans@Seq_3403 or Aspergillus_nidulans@Seq_8344 or Babjeviella_inositovora@Seq_4263 or Coccidioides_immitis@Seq_5473 or Stagonospora_nodorum@Seq_6426 or yHMPu5000034655_Botryozyma_nematodophila@Seq_2449 or yHMPu5000034661_Dipodascus_albidus@Seq_3608 or yHMPu5000034999_Cephaloascus_fragrans@Seq_3823 or yHMPu5000035665_Middelhovenomyces_tepae@Seq_2829 or yHMPu5000035677_Kodamaea_ohmeri@Seq_944

2278. (S)-3-Hydroxytetradecanoyl-CoA:D+ oxidoreductase (r_4636), EC 1.1.1.211, 1.1.1.35
   NAD + (S)-3-hydroxytetradecanoyl-CoA -> H+ + NADH + 3-oxotetradecanoyl-CoA  (cytoplasm)
   Genes: Candida_versatilis@Seq_3576 or yHMPu5000034635_Nadsonia_fulvescens@Seq_2608 or yHMPu5000035677_Kodamaea_ohmeri@Seq_944

2279. (S)-Hydroxydecanoyl-CoA hydro-lyase (r_4652), EC 4.2.1.17, 4.2.1.74
   H2O + trans-dec-2-enoyl-CoA -> (R)-3-hydroxydecanoyl-CoA  (cytoplasm)
   Genes: Alloascoidea_hylecoeti@Seq_8346 or Aspergillus_nidulans@Seq_2088 or Aspergillus_nidulans@Seq_3403 or Aspergillus_nidulans@Seq_8344 or Babjeviella_inositovora@Seq_4263 or Coccidioides_immitis@Seq_5473 or Stagonospora_nodorum@Seq_6426 or yHMPu5000034655_Botryozyma_nematodophila@Seq_2449 or yHMPu5000034661_Dipodascus_albidus@Seq_3608 or yHMPu5000034999_Cephaloascus_fragrans@Seq_3823 or yHMPu5000035665_Middelhovenomyces_tepae@Seq_2829 or yHMPu5000035677_Kodamaea_ohmeri@Seq_944

2280. (S)-hydroxydecanoyl-CoA:D+ oxidoreductase (r_4637), EC 1.1.1.211, 1.1.1.35
   NAD + (R)-3-hydroxydecanoyl-CoA -> H+ + NADH + 3-oxodecanoyl-CoA  (cytoplasm)
   Genes: Candida_versatilis@Seq_3576 or yHMPu5000034635_Nadsonia_fulvescens@Seq_2608

2281. vanillin:D oxidoreductase (r_4656), EC 1.2.1.67
   H2O + NAD + 4-hydroxy 3-methoxybenzaldehyde -> 2 H+ + NADH + vanillate  (cytoplasm)
   Genes: yHMPu5000035665_Middelhovenomyces_tepae@Seq_1701

2282. 3-Indoleacetonitrile aminohydrolase (r_4662), EC 3.5.5.1
   2 H2O + (indol-3-yl)acetonitrile -> ammonium + indole-3-acetate  (cytoplasm)
   Genes: yHMPu5000035261_Candida_ponderosae@Seq_6229

2283. chitobiose N-acetylglucosaminohydrolase (r_4663), EC 3.2.1.52
   H2O + N,N'-diacetylchitobiose -> 2 N-Acetyl-D-glucosamine  (cytoplasm)
   Genes: Arthrobotrys_oligospora@Seq_5655 or Aspergillus_nidulans@Seq_788 or Botrytis_cinerea@Seq_2542 or Candida_carpophila@Seq_2885 or Candida_versatilis@Seq_252 or Coccidioides_immitis@Seq_1350 or Debaryomyces_hansenii@Seq_542 or Fusarium_graminearum@Seq_9532 or Metschnikowia_hamakuensis@Seq_3113 or Metschnikowia_lockheadii@Seq_4677 or Metschnikowia_santaceciliae@Seq_532 or yHMPu5000035244_Candida_incommunis@Seq_591 or yHMPu5000034673_Blastobotrys_nivea@Seq_487 or yHMPu5000034605_Spencermartinsiella_europaea@Seq_1974 or yHMPu5000034605_Spencermartinsiella_europaea@Seq_3400 or yHMPu5000034605_Spencermartinsiella_europaea@Seq_6352 or yHMPu5000034631_Martiniozyma_abiesophila@Seq_8730 or yHMPu5000034673_Blastobotrys_nivea@Seq_2796 or yHMPu5000034673_Blastobotrys_nivea@Seq_5385 or yHMPu5000034673_Blastobotrys_nivea@Seq_6694 or yHMPu5000034952_Citeromyces_siamensis@Seq_12232 or yHMPu5000035033_Candida_cretensis@Seq_2014

2284. Agmatine amidinohydrolase (r_4664), EC 3.5.3.11
   H2O + agmatine -> putrescine + urea  (cytoplasm)
   Genes: Ascoidea_asiatica@Seq_6967 or Metschnikowia_borealis@Seq_774 or Schizosaccharomyces_pombe@Seq_2391 or Stagonospora_nodorum@Seq_1493 or Xylona_heveae@Seq_4257 or yHMPu5000026137_Ambrosiozyma_ambrosiae@Seq_1708 or yHMPu5000026137_Ambrosiozyma_ambrosiae@Seq_218 or yHMPu5000026137_Ambrosiozyma_ambrosiae@Seq_5630 or yHMPu5000026137_Ambrosiozyma_ambrosiae@Seq_6120 or yHMPu5000026256_Zygotorulaspora_mrakii@Seq_2078 or yHMPu5000034607_Saccharomycopsis_capsularis@Seq_2256 or yHMPu5000034631_Martiniozyma_abiesophila@Seq_9164 or yHMPu5000034661_Dipodascus_albidus@Seq_1482 or yHMPu5000034862_Zygotorulaspora_florentina@Seq_3196 or yHMPu5000034891_Ogataea_pini@Seq_4935 or yHMPu5000034946_Ambrosiozyma_oregonensis@Seq_4113 or yHMPu5000034952_Citeromyces_siamensis@Seq_4037 or yHMPu5000034952_Citeromyces_siamensis@Seq_6012 or yHMPu5000035040_Ambrosiozyma_maleeae@Seq_3192 or yHMPu5000035261_Candida_ponderosae@Seq_3924 or yHMPu5000035658_Starmera_amethionina@Seq_2597

2285. putrescine excretion (r_1250)
   putrescine [cytoplasm] -> putrescine [extracellular]
   Genes: TPO5 Closed in the default model.

2286. putrescine transport (r_1251)
   H+ [cytoplasm] + putrescine [extracellular] <-> H+ [extracellular] + putrescine [cytoplasm]
   Genes: TPO1 or TPO4

2287. putrescine transport (r_1252)
   H+ [vacuole] + putrescine [cytoplasm] <-> H+ [cytoplasm] + putrescine [vacuole]
   Genes: TPO1 or TPO4

2288. Putrescine:oxygen oxidoreductase (deaminating) (r_4909), EC 1.4.3.10, 1.4.3.22, 1.4.3.6
   H2O + oxygen + putrescine -> 4-aminobutanal + ammonium + hydrogen peroxide  (cytoplasm)
   Genes: Stagonospora_nodorum@Seq_7372 or yHMPu5000035703_Cyberlindnera_americana@Seq_3465

2289. 3-fumarylpyruvate fumarylhydrolase (r_4666), EC 3.7.1.20, 3.7.1.5
   H2O + 3-fumarylpyruvate -> fumarate + H+ + pyruvate  (cytoplasm)
   Genes: yHMPu5000035268_Wickerhamomyces_hampshirensis@Seq_838 or yHMPu5000035658_Starmera_amethionina@Seq_3199

2290. (3R)-3-hydroxyacyl-CoA hydro-lyase (r_4684), EC 4.2.1.119
   (3R)-hydroxyacyl-CoA <-> H2O + (2E)-enoyl CoA  (cytoplasm)
   Genes: Botrytis_cinerea@Seq_13088 or Coccidioides_immitis@Seq_4832 or Sclerotinia_sclerotiorum@Seq_6415 or Stagonospora_nodorum@Seq_9339 or yHMPu5000034631_Martiniozyma_abiesophila@Seq_1134 or yHMPu5000034673_Blastobotrys_nivea@Seq_6419 or yHMPu5000034742_Lipomyces_suomiensis@Seq_130 or yHMPu5000034761_Lipomyces_lipofer@Seq_1607 or yHMPu5000035271_Wickerhamomyces_bovis@Seq_2574 or yHMPu5000035286_Candida_azyma@Seq_421

2291. (3S)-3-hydroxyacyl-CoA hydro-lyase (r_4645), EC 4.2.1.17, 4.2.1.74
   H2O + (2E)-enoyl CoA -> (3S)-hydroxyacyl-CoA  (cytoplasm)
   Genes: Alloascoidea_hylecoeti@Seq_8346 or Aspergillus_nidulans@Seq_3403 or Aspergillus_nidulans@Seq_8344 or Babjeviella_inositovora@Seq_4263 or Coccidioides_immitis@Seq_5473 or Stagonospora_nodorum@Seq_6426 or yHMPu5000034655_Botryozyma_nematodophila@Seq_2449 or yHMPu5000034661_Dipodascus_albidus@Seq_3608 or yHMPu5000034999_Cephaloascus_fragrans@Seq_3823 or yHMPu5000035665_Middelhovenomyces_tepae@Seq_2829

2292. (3S)-3-hydroxyacyl-CoA:D+ oxidoreductase (r_4632), EC 1.1.1.211, 1.1.1.35
   NAD + (3S)-hydroxyacyl-CoA -> H+ + NADH + 3-oxo-fatty acyl-CoA  (cytoplasm)
   Genes: Candida_versatilis@Seq_3576 or yHMPu5000034635_Nadsonia_fulvescens@Seq_2608

2293. propan-2-ol:D+ oxidoreductase (r_4693), EC 1.1.1.-
   NAD + propan-2-ol <-> H+ + NADH + acetone  (cytoplasm)
   Genes: Ambrosiozyma_monospora@Seq_1239 or Ambrosiozyma_monospora@Seq_4915 or Ambrosiozyma_monospora@Seq_6577 or yHMPu5000026145_Ambrosiozyma_vanderkliftii@Seq_5201 or yHMPu5000034631_Martiniozyma_abiesophila@Seq_692 or yHMPu5000034631_Martiniozyma_abiesophila@Seq_9811 or yHMPu5000034631_Martiniozyma_abiesophila@Seq_9941 or yHMPu5000034946_Ambrosiozyma_oregonensis@Seq_2829 or yHMPu5000034947_Ambrosiozyma_philentoma@Seq_5048 or yHMPu5000034947_Ambrosiozyma_philentoma@Seq_6650 or yHMPu5000034947_Ambrosiozyma_philentoma@Seq_6194 or yHMPu5000034952_Citeromyces_siamensis@Seq_974 or yHMPu5000035665_Middelhovenomyces_tepae@Seq_1173 or yHMPu5000035673_Candida_orba@Seq_1470

2294. "acetone,DPH:oxygen oxidoreductase (methyl acetate-forming)" (r_5017), EC 2.4.2.1, 2.4.2.2, 2.4.2.3, 2.4.2.4
   H+ + NADPH + oxygen + acetone -> H2O + NADP(+) + methyl acetate  (cytoplasm)
   Genes: Aspergillus_nidulans@Seq_1752

2295. methyl-acetate acetylhydrolase (r_4837), EC 3.1.1.-
   H2O + methyl acetate -> acetate + H+ + methanol  (cytoplasm)
   Genes: yHMPu5000035279_Tortispora_starmeri@Seq_662

2296. geranylgeranyl-diphosphate:geranylgeranyl-diphosphate geranylgeranyltransferase (r_4694), EC 2.5.1.32, 2.5.1.99
   2 geranylgeranyl diphosphate -> diphosphate + (1R,2R,3R)-prephytoene diphosphate  (cytoplasm)
   Genes: Arthrobotrys_oligospora@Seq_49

2297. prephytoene diphosphate:geranylgeranyl-diphosphate geranylgeranyltransferase (r_4695), EC 2.5.1.32
   (1R,2R,3R)-prephytoene diphosphate -> diphosphate + 15-cis-phytoene  (cytoplasm)
   Genes: Arthrobotrys_oligospora@Seq_49

2298. "phenol,DPH:oxogen oxidoreductase (2-hydroxylating)" (r_4704), EC 1.14.13.7
   H+ + NADPH + oxygen + phenol -> H2O + NADP(+) + catechol  (cytoplasm)
   Genes: Aspergillus_nidulans@Seq_10615 or Aspergillus_nidulans@Seq_3394 or Aspergillus_nidulans@Seq_5171 or Aspergillus_nidulans@Seq_6099 or Aspergillus_nidulans@Seq_6264 or Aspergillus_nidulans@Seq_6504 or Fusarium_graminearum@Seq_1104 or Neurospora_crassa@Seq_6441 or Sclerotinia_sclerotiorum@Seq_7865 or Neurospora_crassa@Seq_9414 or Stagonospora_nodorum@Seq_4490 or Stagonospora_nodorum@Seq_1523 or Neurospora_crassa@Seq_8530 or Spathaspora_gorwiae@Seq_3979 or Spathaspora_gorwiae@Seq_6587 or yHMPu5000034998_Cephaloascus_albidus@Seq_577 or yHMPu5000035670_Phaffomyces_opuntiae@Seq_3157 or yHMPu5000035670_Phaffomyces_opuntiae@Seq_5003

2299. "Catechol:oxygen 1,2-oxidoreductase(decyclizing)" (r_4723), EC 1.13.11.1
   oxygen + catechol -> 2 H+ + cis,cis-muconate  (cytoplasm)
   Genes: Aspergillus_nidulans@Seq_4429 or Sclerotinia_sclerotiorum@Seq_13229 or Aspergillus_nidulans@Seq_8849 or Aspergillus_nidulans@Seq_2992